# Acarbose and validamycin biosynthesis - Hwangdonia lutea
KEGG pathway hws00525
Organism: Hwangdonia lutea (Prokaryotes > Bacteria > Bacteroidota > Hwangdonia)
Projected from a reference pathway through KEGG orthologs, so not all of it need apply to this organism.
Only part of this genome's gene assignments is listed here.
Class: Metabolism > Biosynthesis of other secondary metabolites

[Reactions]
- D-Glucose 1-phosphate => dTDP-glucose. dTTP + D-Glucose 1-phosphate <=> Diphosphate + dTDP-glucose (R02328, EC 2.7.7.24). Catalysed by glucose-1-phosphate thymidylyltransferase: rfbA (RNZ46_07175).
